L-phenylalanine degradation in Juglans regia

Class: Amino-acid degradation. Proteins placed by automatic annotation (unreviewed entries).

Sub-pathway: acetoacetate and fumarate from L-phenylalanine
Step 4 of 6: homogentisate 1,2-dioxygenase (EC 1.13.11.5). Genes: LOC108992561 (A0A2I4ETI0), LOC109012686 (A0A2I4H1H4)
  homogentisate + O2 = 4-maleylacetoacetate + H(+) [RHEA:15449]
Step 6 of 6: fumarylacetoacetase (EC 3.7.1.2). Genes: LOC108996262 (A0A2I4F7G1), LOC118347939 (A0A6P9EJP3)
  4-fumarylacetoacetate + H2O = acetoacetate + fumarate + H(+) [RHEA:10244]
